A KEGG organism pathway
Organism: Phaeobacter piscinae (Prokaryotes > Bacteria > Alphaproteobacteria > Phaeobacter)
The steps and any description are KEGG's general ones. This genome's genes are matched to them by orthology.

Reactions:
- 3-Oxo-OPC8-CoA => OPC6-CoA. OPC6-CoA + Acetyl-CoA <=> CoA + 3-Oxo-OPC8-CoA (R07891, EC 2.3.1.16). Catalysed by acetyl-CoA acyltransferase: fadA1 (PhaeoP14_00329).
- 3-Oxo-OPC6-CoA => OPC4-CoA. OPC4-CoA + Acetyl-CoA <=> CoA + 3-Oxo-OPC6-CoA (R07895, EC 2.3.1.16). Catalysed by acetyl-CoA acyltransferase: fadA1.
- 3-Oxo-OPC4-CoA => (+)-7-Isojasmonic acid CoA. (+)-7-Isojasmonic acid CoA + Acetyl-CoA <=> CoA + 3-Oxo-OPC4-CoA (R07899, EC 2.3.1.16). Catalysed by acetyl-CoA acyltransferase: fadA1.

The pathway described above: alpha-Linolenic acid metabolism - Phaeobacter piscinae
KEGG pathway ppic00592
Class: Metabolism > Lipid metabolism
